Fatty Acid Biosynthesis (SMP0434804)

Organism: Escherichia coli (strain 55989 / EAEC)
Category: Metabolite Pathway / Metabolic
Propagated by homology from SMP0000919

Reactions among these elements
1. 3-Oxoacyl-[acyl-carrier protein] + Hydrogen Ion + NADPH => NADP + (3R)-3-Hydroxyacyl-[acyl-carrier protein] ; catalysed by 3-oxoacyl-[acyl-carrier-protein] reductase
2. 3-Oxoacyl-[acyl-carrier protein] + NADPH + Hydrogen Ion => (3R)-3-Hydroxyacyl-[acyl-carrier protein]  + NADPH; catalysed by 3-oxoacyl-[acyl-carrier-protein] reductase
3. 3-oxo-cis-Δ5-dodecenoyl-[acp]  + Hydrogen Ion + NADPH => NADP + a (3R)-hydroxy cis Δ5-dodecenoyl-[acp]; catalysed by 3-oxoacyl-[acyl-carrier-protein] reductase

Proteins
Biotin carboxyl carrier protein of acetyl-CoA carboxylase; 3-hydroxyacyl-[acyl-carrier-protein] dehydratase FabZ; 3-hydroxydecanoyl-[acyl-carrier-protein] dehydratase; 3-oxoacyl-[acyl-carrier-protein] synthase 2; 3-oxoacyl-[acyl-carrier-protein] reductase; Pyruvate dehydrogenase; 3-oxoacyl-[acyl-carrier-protein] synthase 1

Genes in the diagram
glcD, yqgE, carB, accB, irp, ypfH, fabZ, hdhA, fabA, fabF, fabG

Compounds and other labels in the diagram
(3R)-3-Hydroxyacyl-[acyl-carrier protein] ; 2,3,4-saturated fatty acyl-[acp] ; 3-oxo-cis-Δ5-dodecenoyl-[acp] ; 3-Oxoacyl-[acyl-carrier protein]; a (3R)-hydroxy cis Δ5-dodecenoyl-[acp]; acetoacetyl-[acp]; Acetyl-CoA; Adenosine diphosphate; Adenosine triphosphate; a holo-[acyl-carrier protein]; a malonyl-[acp]; an (R)-3-hydroxydecanoyl-[acp] ; an acetyl-[acp]; a trans-Δ2-decenoyl-[acp] ; Carbon dioxide; cis-Δ3-decenoyl-ACP; cis-Δ5-dodecenoyl-[acp] ; Coenzyme A; Fatty acid; Hydrogen carbonate; Hydrogen Ion; Malonyl-CoA; NAD; NADH; NAD  H+; NADP; NADPH; Phosphate; Protein; trans-2-enoyl-[acyl-carrier protein]; trans-Δ3-cis-Δ5-dodecenoyl-[acp]; Water

Summary
The fatty acid biosynthesis starts from acetyl-CoA reacting either with a holo-[acp] through a 3-oxoacyl-[acp] synthase 3 resulting in an acetyl-[acp] or react with hydrogen carbonate through an ATP driven acetyl-CoA carboxylase resulting in a malonyl-CoA. Malonyl-CoA reacts with a holo-acp] through a malonyl-CoA-ACP transacylase resulting in a malonyl-[acp]. This compound can react with a KASI protein resulting in an acetyl-[acp]. A malonyl-[acp] can also react with an acetyl-[acp] through KASI and KASII or with acetyl-CoA through a beta-ketoacyl-ACP synthase to produce an acetoacetyl-[acp]. An acetoacetyl-[acp] is also known as a 3-oxoacyl-[acp]. A 3-oxoacyl-[acp] is reduced through a NDPH mediated 3-oxoacyl-[acp] reductase resulting in a (3R)-3-hydroxyacyl-[acp] (R3 hydroxydecanoyl-[acp]) which can either join the fatty acid metabolism, be dehydrated by an 3R-hydroxymyristoyl-[acp] dehydratase to produce a trans-2-enoyl-[acp] or be dehydrated by a hydroxydecanoyl-[acp] to produce a trans-delta2 decenoyl-[acp]. Trans-2-enoyl-[acp] is reduced by a NADH driven enoyl-[acp] reductase resulting in a 2,3,4-saturated fatty acyl-[acp]. This product then reacts with malonyl-[acp] through KASI and KASII resulting in a holo-acyl carrier protein and a 3- oxoacyl-[acp]. Trans-delta2 decenoyl-[acp] reacts with a 3-hydroxydecanoyl-[acp] dehydrase producing a cis-delta 3-decenoyl-ACP. This product then reacts with KASI to produce a 3-oxo-cis-delta5-dodecenoyl-[acp], which in turn is reduced by a NADPH driven 3-oxoacyl-[acp] resulting in a 3R-hydroxy cis delta5-dodecenoyl-acp. This product is dehydrated by a (3R)-hydroxymyristoyl-[acp] dehydratase resulting in a trans-delta 3- cis-delta 5-dodecenoyl-[acp] which in turn is reduced by a NADH driven enoyl-[acp] reductase resulting in a cis-delta5-dodecenoyl-acp which becomes a metabolite of fatty acid metabolism